Selenocysteinyl-tRNA(Sec) biosynthesis in Nocardiopsis dassonvillei subsp. dassonvillei DSM 43111

Class: Aminoacyl-tRNA biosynthesis. Proteins placed by automatic annotation (unreviewed entries).

Sub-pathway: L-seryl-tRNA(Sec) from L-serine and tRNA(Sec)
Step 1 of 1: serine--tRNA ligase (EC 6.1.1.11). Genes: serS (Ndas_5272, D7B8Z4)
  tRNA(Ser) + L-serine + ATP = L-seryl-tRNA(Ser) + AMP + diphosphate + H(+) [RHEA:12292]
  tRNA(Sec) + L-serine + ATP = L-seryl-tRNA(Sec) + AMP + diphosphate + H(+) [RHEA:42580]
